IMP biosynthesis via de novo pathway in Acetobacter tropicalis

Class: Purine metabolism. Proteins placed by automatic annotation (unreviewed entries).

Sub-pathway: IMP from 5-formamido-1-(5-phospho-D-ribosyl)imidazole-4-carboxamide
Step 1 of 1: IMP cyclohydrolase (EC 3.5.4.10); phosphoribosylaminoimidazolecarboxamide formyltransferase (EC 2.1.2.3). Genes: purH (AtDm6_0057, A0A095BD24)
  IMP + H2O = 5-formamido-1-(5-phospho-D-ribosyl)imidazole-4-carboxamide [RHEA:18445]
  (6R)-10-formyltetrahydrofolate + 5-amino-1-(5-phospho-beta-D-ribosyl)imidazole-4-carboxamide = 5-formamido-1-(5-phospho-D-ribosyl)imidazole-4-carboxamide + (6S)-5,6,7,8-tetrahydrofolate [RHEA:22192]

Sub-pathway: N(1)-(5-phospho-D-ribosyl)glycinamide from 5-phospho-alpha-D-ribose 1-diphosphate
Step 1 of 2: amidophosphoribosyltransferase (EC 2.4.2.14). Genes: purF (AtDm6_2634, A0A094ZHZ4)
  5-phospho-beta-D-ribosylamine + L-glutamate + diphosphate = 5-phospho-alpha-D-ribose 1-diphosphate + L-glutamine + H2O [RHEA:14905]
Step 2 of 2: phosphoribosylamine--glycine ligase (EC 6.3.4.13). Genes: purD (AtDm6_1161, A0A095B667)
  5-phospho-beta-D-ribosylamine + glycine + ATP = N(1)-(5-phospho-beta-D-ribosyl)glycinamide + ADP + phosphate + H(+) [RHEA:17453]

Sub-pathway: N(2)-formyl-N(1)-(5-phospho-D-ribosyl)glycinamide from N(1)-(5-phospho-D-ribosyl)glycinamide (10-formyl THF route)
Step 1 of 1: phosphoribosylglycinamide formyltransferase 1 (EC 2.1.2.2). Genes: purN (AtDm6_0337, A0A095BB77)
  N(1)-(5-phospho-beta-D-ribosyl)glycinamide + (6R)-10-formyltetrahydrofolate = N(2)-formyl-N(1)-(5-phospho-beta-D-ribosyl)glycinamide + (6S)-5,6,7,8-tetrahydrofolate + H(+) [RHEA:15053]

Sub-pathway: 5-amino-1-(5-phospho-D-ribosyl)imidazole from N(2)-formyl-N(1)-(5-phospho-D-ribosyl)glycinamide
Step 1 of 2: phosphoribosylformylglycinamidine synthase (EC 6.3.5.3). Genes: purL (AtDm6_3011, A0A094YH67), purS (AtDm6_3014, A0A095AXA3)
  N(2)-formyl-N(1)-(5-phospho-beta-D-ribosyl)glycinamide + L-glutamine + ATP + H2O = 2-formamido-N(1)-(5-O-phospho-beta-D-ribosyl)acetamidine + L-glutamate + ADP + phosphate + H(+) [RHEA:17129]
Step 1 of 2: phosphoribosylformylglycinamidine synthase (EC 6.3.5.3); glutaminase (EC 3.5.1.2). Genes: purQ (AtDm6_3012, A0A094ZFL1)
  N(2)-formyl-N(1)-(5-phospho-beta-D-ribosyl)glycinamide + L-glutamine + ATP + H2O = 2-formamido-N(1)-(5-O-phospho-beta-D-ribosyl)acetamidine + L-glutamate + ADP + phosphate + H(+) [RHEA:17129]
  L-glutamine + H2O = L-glutamate + NH4(+) [RHEA:15889]
Step 2 of 2: phosphoribosylformylglycinamidine cyclo-ligase (EC 6.3.3.1). Genes: purM (AtDm6_0338, A0A094YZD6)
  2-formamido-N(1)-(5-O-phospho-beta-D-ribosyl)acetamidine + ATP = 5-amino-1-(5-phospho-beta-D-ribosyl)imidazole + ADP + phosphate + H(+) [RHEA:23032]

Sub-pathway: 5-amino-1-(5-phospho-D-ribosyl)imidazole-4-carboxylate from 5-amino-1-(5-phospho-D-ribosyl)imidazole (N5-CAIR route)
Step 1 of 2: 5-(carboxyamino)imidazole ribonucleotide synthase (EC 6.3.4.18). Genes: purK (AtDm6_2823, A0A094YIL7)
  5-amino-1-(5-phospho-beta-D-ribosyl)imidazole + hydrogencarbonate + ATP = 5-carboxyamino-1-(5-phospho-D-ribosyl)imidazole + ADP + phosphate + 2 H(+) [RHEA:19317]
Step 2 of 2: 5-(carboxyamino)imidazole ribonucleotide mutase (EC 5.4.99.18). Genes: purE (AtDm6_2824, A0A095AWQ2)
  5-carboxyamino-1-(5-phospho-D-ribosyl)imidazole + H(+) = 5-amino-1-(5-phospho-D-ribosyl)imidazole-4-carboxylate [RHEA:13193]

Sub-pathway: 5-amino-1-(5-phospho-D-ribosyl)imidazole-4-carboxamide from 5-amino-1-(5-phospho-D-ribosyl)imidazole-4-carboxylate
Step 1 of 2: phosphoribosylaminoimidazolesuccinocarboxamide synthase (EC 6.3.2.6). Genes: purC (AtDm6_3015, A0A094YL68)
  5-amino-1-(5-phospho-D-ribosyl)imidazole-4-carboxylate + L-aspartate + ATP = (2S)-2-[5-amino-1-(5-phospho-beta-D-ribosyl)imidazole-4-carboxamido]succinate + ADP + phosphate + 2 H(+) [RHEA:22628]
Step 2 of 2: adenylosuccinate lyase (EC 4.3.2.2). Genes: AtDm6_3016 (A0A094YH71)
  (2S)-2-[5-amino-1-(5-phospho-beta-D-ribosyl)imidazole-4-carboxamido]succinate = 5-amino-1-(5-phospho-beta-D-ribosyl)imidazole-4-carboxamide + fumarate [RHEA:23920]
  N(6)-(1,2-dicarboxyethyl)-AMP = fumarate + AMP [RHEA:16853]

Sub-pathway: formate from 10-formyl-5,6,7,8-tetrahydrofolate
Step 1 of 1: formyltetrahydrofolate deformylase (EC 3.5.1.10). Genes: purU (AtDm6_0922, A0A094ZT07)
  (6R)-10-formyltetrahydrofolate + H2O = (6S)-5,6,7,8-tetrahydrofolate + formate + H(+) [RHEA:19833]
